Diterpenoid biosynthesis - Prunus dulcis (almond)
KEGG pathway pdul00904
Organism: Prunus dulcis (almond) (Eukaryotes > Plants > Eudicots > Rose family)
Genes are placed on KEGG's reference pathway by orthology. The organism may not use every step.
Class: Metabolism > Metabolism of terpenoids and polyketides

## Gibberellin A12 biosynthesis, plants, GAPP => GA12 (module M00927, complete in this genome)
(1) Geranylgeranyl diphosphate <=> ent-Copalyl diphosphate (R02068, EC 5.5.1.13). Catalysed by ent-copalyl diphosphate synthase: 117637679.
(2) ent-Copalyl diphosphate => ent-Kaurene. ent-Copalyl diphosphate <=> ent-Kaurene + Diphosphate (R05092, EC 4.2.3.19). Catalysed by ent-kaurene synthase: 117625499, 117626735.
(3) ent-Kaurene => Kaur-16-en-18-ol. ent-Kaurene + [Reduced NADPH---hemoprotein reductase] + Oxygen <=> Kaur-16-en-18-ol + [Oxidized NADPH---hemoprotein reductase] + H2O (R06291, EC 1.14.14.86). Catalysed by ent-kaurene oxidase: 117616384.
(4) Kaur-16-en-18-ol => Kaur-16-en-18-al. Kaur-16-en-18-ol + [Reduced NADPH---hemoprotein reductase] + Oxygen <=> Kaur-16-en-18-al + [Oxidized NADPH---hemoprotein reductase] + 2 H2O (R06292, EC 1.14.14.86). Catalysed by ent-kaurene oxidase: 117616384.
(5) Kaur-16-en-18-al => Kaur-16-en-18-oic acid. Kaur-16-en-18-al + [Reduced NADPH---hemoprotein reductase] + Oxygen <=> Kaur-16-en-18-oic acid + [Oxidized NADPH---hemoprotein reductase] + H2O (R06293, EC 1.14.14.86). Catalysed by ent-kaurene oxidase: 117616384.
(6) Kaur-16-en-18-oic acid => ent-7alpha-Hydroxykaur-16-en-19-oic acid. Kaur-16-en-18-oic acid + [Reduced NADPH---hemoprotein reductase] + Oxygen <=> ent-7alpha-Hydroxykaur-16-en-19-oic acid + [Oxidized NADPH---hemoprotein reductase] + H2O (R06294, EC 1.14.14.107). Catalysed by ent-kaurenoic acid monooxygenase: 117619068, 117619515, 117619538, 117619561, 117627601, 117628494.
(7) ent-7alpha-Hydroxykaur-16-en-19-oic acid => Gibberellin A12 aldehyde. ent-7alpha-Hydroxykaur-16-en-19-oic acid + [Reduced NADPH---hemoprotein reductase] + Oxygen <=> Gibberellin A12 aldehyde + [Oxidized NADPH---hemoprotein reductase] + 2 H2O (R06295, EC 1.14.14.107). Catalysed by ent-kaurenoic acid monooxygenase: 117619068, 117619515, 117619538, 117619561, 117627601, 117628494.
(8) Gibberellin A12 aldehyde => Gibberellin A12. Gibberellin A12 aldehyde + [Reduced NADPH---hemoprotein reductase] + Oxygen <=> Gibberellin A12 + [Oxidized NADPH---hemoprotein reductase] + H2O (R06297, EC 1.14.14.107). Catalysed by ent-kaurenoic acid monooxygenase: 117619068, 117619515, 117619538, 117619561, 117627601, 117628494.

## Gibberellin A4/A1 biosynthesis, plants, GA12/GA53 => GA4/GA1 (module M00928, complete in this genome)
(1) Gibberellin A12 => Gibberellin A15 open lactone. Gibberellin A12 + 2-Oxoglutarate + Oxygen <=> Gibberellin A15 open lactone + Succinate + CO2 (R06322, EC 1.14.11.12). Catalysed by gibberellin-44 dioxygenase: 117614565, 117617262, 117619356, 117621266, 117629668.
(2) Gibberellin A15 open lactone => Gibberellin A24. Gibberellin A15 open lactone + 2-Oxoglutarate + Oxygen <=> Gibberellin A24 + Succinate + CO2 + H2O (R06323, EC 1.14.11.12). Catalysed by gibberellin-44 dioxygenase: 117614565, 117617262, 117619356, 117621266, 117629668.
(3) Gibberellin A24 => Gibberellin A9. Gibberellin A24 <=> Gibberellin A9 + CO2 (R06326, EC 1.14.11.12). Catalysed by gibberellin-44 dioxygenase: 117614565, 117617262, 117619356, 117621266, 117629668.
(4) Gibberellin A9 => Gibberellin A4. Gibberellin A9 + 2-Oxoglutarate + Oxygen <=> Gibberellin A4 + Succinate + CO2 (R06336, EC 1.14.11.15). Catalysed by gibberellin 3beta-dioxygenase: 117615146, 117619040, 117619631, 117622372, 117635525.
(5) New starting compound: Gibberellin A53 => Gibberellin A44 diacid. Gibberellin A53 + 2-Oxoglutarate + Oxygen <=> Gibberellin A44 diacid + Succinate + CO2 (R05097, EC 1.14.11.12). Catalysed by gibberellin-44 dioxygenase: 117614565, 117617262, 117619356, 117621266, 117629668.
(6) Gibberellin A44 diacid => Gibberellin A19. Gibberellin A44 diacid + 2-Oxoglutarate + Oxygen <=> Gibberellin A19 + Succinate + CO2 + H2O (R03806, EC 1.14.11.12). Catalysed by gibberellin-44 dioxygenase: 117614565, 117617262, 117619356, 117621266, 117629668.
(7) Gibberellin A19 => Gibberellin A20. Gibberellin A19 + 2 2-Oxoglutarate + 2 Oxygen <=> Gibberellin A20 + 3 CO2 + 2 Succinate + H2O (R03807, EC 1.14.11.12). Catalysed by gibberellin-44 dioxygenase: 117614565, 117617262, 117619356, 117621266, 117629668.
(8) Gibberellin A20 => Gibberellin A1. Gibberellin A20 + 2-Oxoglutarate + Oxygen <=> Gibberellin A1 + Succinate + CO2 (R03009, EC 1.14.11.15). Catalysed by gibberellin 3beta-dioxygenase: 117615146, 117619040, 117619631, 117622372, 117635525.

## Further reactions
  Geranylgeranyl diphosphate <=> (E,E)-Geranyllinalool. Geranylgeranyl diphosphate + H2O <=> (E,E)-Geranyllinalool + Diphosphate (R10533, EC 4.2.3.144). Catalysed by geranyllinalool synthase: 117621951.
  (E,E)-Geranyllinalool <=> (E,E)-4,8,12-Trimethyltrideca-1,3,7,11-tetraene. (E,E)-Geranyllinalool + [Reduced NADPH---hemoprotein reductase] + Oxygen <=> (E,E)-4,8,12-Trimethyltrideca-1,3,7,11-tetraene + But-3-en-2-one + [Oxidized NADPH---hemoprotein reductase] + 2 H2O (R10562, EC 1.14.14.58). Catalysed by trimethyltridecatetraene/dimethylnonatriene synthase: 117638622, 117638852.
  ent-7alpha-Hydroxykaur-16-en-19-oic acid => 6beta,7beta-Dihydroxykaurenoic acid. ent-7alpha-Hydroxykaur-16-en-19-oic acid + [Reduced NADPH---hemoprotein reductase] + Oxygen <=> 6beta,7beta-Dihydroxykaurenoic acid + [Oxidized NADPH---hemoprotein reductase] + H2O (R06296, EC 1.14.14.107). Catalysed by ent-kaurenoic acid monooxygenase: 117619068, 117619515, 117619538, 117619561, 117627601, 117628494.
  Gibberellin A4 => Gibberellin A34. Gibberellin A4 + 2-Oxoglutarate + Oxygen <=> Gibberellin A34 + Succinate + CO2 (R06338, EC 1.14.11.13). Catalysed by gibberellin 2beta-dioxygenase: 117614008, 117618393, 117618497, 117622647, 117623793, 117626218, 117626433, 117626491, 117632243.
  Gibberellin A34 <=> Gibberellin A34-catabolite (R06342, EC 1.14.11.13). Catalysed by gibberellin 2beta-dioxygenase: 117614008, 117618393, 117618497, 117622647, 117623793, 117626218, 117626433, 117626491, 117632243.
  Gibberellin A1 => Gibberellin A8. Gibberellin A1 + 2-Oxoglutarate + Oxygen <=> Gibberellin A8 + Succinate + CO2 (R03008, EC 1.14.11.13). Catalysed by gibberellin 2beta-dioxygenase: 117614008, 117618393, 117618497, 117622647, 117623793, 117626218, 117626433, 117626491, 117632243.
  Gibberellin A8 <=> Gibberellin A8-catabolite (R06345, EC 1.14.11.13). Catalysed by gibberellin 2beta-dioxygenase: 117614008, 117618393, 117618497, 117622647, 117623793, 117626218, 117626433, 117626491, 117632243.
  Gibberellin A20 => Gibberellin A29. Gibberellin A20 + 2-Oxoglutarate + Oxygen <=> Gibberellin A29 + Succinate + CO2 (R03809, EC 1.14.11.13). Catalysed by gibberellin 2beta-dioxygenase: 117614008, 117618393, 117618497, 117622647, 117623793, 117626218, 117626433, 117626491, 117632243.
  Gibberellin A29 <=> Gibberellin A29-catabolite (R06344, EC 1.14.11.13). Catalysed by gibberellin 2beta-dioxygenase: 117614008, 117618393, 117618497, 117622647, 117623793, 117626218, 117626433, 117626491, 117632243.
  Gibberellin A9 => Gibberellin A51. Gibberellin A9 + 2-Oxoglutarate + Oxygen <=> Gibberellin A51 + Succinate + CO2 (R06337, EC 1.14.11.13). Catalysed by gibberellin 2beta-dioxygenase: 117614008, 117618393, 117618497, 117622647, 117623793, 117626218, 117626433, 117626491, 117632243.
  Gibberellin A51 <=> Gibberellin A51-catabolite (R06343, EC 1.14.11.13). Catalysed by gibberellin 2beta-dioxygenase: 117614008, 117618393, 117618497, 117622647, 117623793, 117626218, 117626433, 117626491, 117632243.

## Compounds on the reference map, across all species
L-Phenylalanine; Geranylgeranyl diphosphate; Gibberellin A1; Casbene; Gibberellin A3; Gibberellin A19; Gibberellin A20; Gibberellin A8; Pimaradiene; Abietate; Aphidicolin; ent-Copalyl diphosphate; ent-Kaurene; Aconitine; Veatchine; Gibberellin A12 aldehyde; Gibberellin A53; Gibberellin A44 diacid; Gibberellin A29; Paclitaxel; Ginkgolide A; Ferruginol; Geranylgeraniol; Isopimaric acid; Pisiferic acid; Sclareol; Stevioside; 10-Deacetylbaccatin III; Gibberellin A14 aldehyde; Gibberellin A51-catabolite; Gibberellin A29-catabolite; Gibberellin A12; Gibberellin A14; Gibberellin A37 open lactone; Gibberellin A15 open lactone; Gibberellin A24; Gibberellin A36; Gibberellin A9; Gibberellin A4; Gibberellin A51; 2,3-Dehydro-gibberellin A9; Gibberellin A7; Gibberellin A34; Gibberellin A34-catabolite; Gibberellin A8-catabolite; Gibberellin A5; Kaur-16-en-18-ol; Kaur-16-en-18-al; Kaur-16-en-18-oic acid; ent-7alpha-Hydroxykaur-16-en-19-oic acid; 6beta,7beta-Dihydroxykaurenoic acid; (+)-Sandaracopimaradiene; (-)-Abietadiene; Levopimaradiene; Neoabietadiene; Palustradiene; Abietinol; Levopimarinol; Neoabietinol; Neoabietal; Levopimarinal; Abietal; Levopimaric acid; Neoabietic acid; Aphidicolan-16beta-ol; Cembrene; Taxa-4(5),11(12)-diene; Taxa-4(20),11(12)-dien-5alpha-ol; Taxa-4(20),11(12)-dien-5alpha-yl acetate; Taxa-4(20),11(12)-dien-5alpha-acetoxy-10beta-ol; Baccatin III; Copalyl diphosphate; 9alpha-Copalyl diphosphate; Gibberellin A53 aldehyde; Palustric acid; Plaunotol; 3'-N-Debenzoyl-2'-deoxytaxol; 3'-N-Debenzoyltaxol; beta-Phenylalanoyl-CoA; Momilactone A; 3beta-Hydroxy-9beta-pimara-7,15-diene-19,6beta-olide; Isopimara-7,15-diene; Palustradienol; Palustradienal; Isopimaradienol; Isopimaradienal; Stemar-13-ene; Stemod-13(17)-ene; 9beta-Pimara-7,15-diene; ent-Cassa-12,15-diene; ent-Pimara-8(14),15-diene; Fusicocca-2,10(14)-diene; Phyllocladan-16alpha-ol; ent-Isokaurene; ent-2alpha-Hydroxyisokaurene; 9beta-Pimara-7,15-dien-19-oate; ent-11beta-Hydroxycassa-12,15-diene; 10beta,14beta-Dihydroxytaxa-4(20),11-dien-5alpha-yl acetate; (13E)-Labda-7,13-dien-15-ol; (12E)-9alpha-Labda-8(17),12,14-triene; syn-Stemoden-19-oate; Copal-8-ol diphosphate; cis-Abienol; L-beta-Phenylalanine; (E,E)-Geranyllinalool; (E,E)-4,8,12-Trimethyltrideca-1,3,7,11-tetraene; Miltiradiene; Abieta-8,11,13-triene; ent-Sandaracopimaradien-3beta-ol; Oryzalexin E; Oryzalexin D; ent-8alpha-Hydroxylabd-13-en-15-yl diphosphate; Nezukol; ent-13-epi-Manoyl oxide; (-)-Kolavenyl diphosphate; 11-Hydroxyferruginol; Carnosic acid; Salviol; Sugiol; 11-Hydroxysugiol; 11,20-Dihydroxysugiol; 9beta-Pimara-7,15-diene-3beta-ol; ent-3beta-Hydroxycassa-12,15-dien-2-one; 11,20-Dihydroxyferruginol; ent-2alpha,3alpha-Dihydroxyisokaurene; 5,20-Epoxytaxa-11-en-4alpha-yl acetate; 10-Deacetyl-1-deoxybaccatin III; 5,20-Epoxy-9alpha-hydroxytaxa-11-en-4alpha-yl acetate; 5,20-Epoxy-9-oxotaxa-11-en-4alpha-yl acetate

## Modules complete in this genome
  Gibberellin A12 biosynthesis, plants, GAPP => GA12 (M00927)
  Gibberellin A4/A1 biosynthesis, plants, GA12/GA53 => GA4/GA1 (M00928)

## Related pathways
  Phenylalanine, tyrosine and tryptophan biosynthesis; Terpenoid backbone biosynthesis
